One subsystem of EMBL GEMs Caldalkalibacillus thermarum TA2 A1, a genome-scale metabolic model of Caldalkalibacillus thermarum TA2 A1: 6 reactions and 5 genes.
The model file names no subsystems; reactions are grouped by the subsystem or pathway that their identifiers have in BiGG, VMH, KEGG or MetaCyc, so a group may be only a fragment of its pathway.

- DCMP + H+ + H2O <=> DUMP + Ammonium in the cytosol. DCMP deaminase (EC 3.5.4.12), encoded by WP_007505521.1.
- DUMP + H+ + 5,10-Methylenetetrahydrofolate + NADPH => DTMP + NADP+ + 5,6,7,8-Tetrahydrofolate in the cytosol. Thymidylate synthase (FAD dependent) (EC 2.1.1.148), encoded by WP_083813880.1.
- H2O + UTP => H+ + Phosphate + UDP in the cytosol. Nucleoside-triphosphatase (UTP) (EC 3.6.1.5), encoded by WP_007502312.1.
- Cytosine + Alpha-D-Ribose 1-phosphate => Cytidine + Phosphate in the cytosol. Pyrimidine-nucleoside phosphorylase (cytosine) (EC 2.4.2.2), encoded by WP_007505250.1.
- Cytidine + ITP => CMP + H+ + IDP in the cytosol. ITP:cytidine 5'-phosphotransferase (EC 2.7.1.48), encoded by WP_007503582.1.
- ITP + Uridine => H+ + IDP + UMP in the cytosol. Uridine kinase (ITP:Uridine) (EC 2.7.1.48), encoded by WP_007503582.1.

Subsystem: Pyrimidine metabolism